Betaine biosynthesis via choline pathway in Streptomyces caeruleatus

Class: Amine and polyamine biosynthesis. Proteins placed by automatic annotation (unreviewed entries).

Sub-pathway: betaine aldehyde from choline (cytochrome c reductase route)
Step 1 of 1: choline dehydrogenase (EC 1.1.99.1). Genes: AQJ67_18500 (A0A117RQ14)
  choline + A = betaine aldehyde + AH2 [RHEA:17433]
